Organism: Xenorhabdus kozodoii. Proteins placed by automatic annotation (unreviewed entries).

Sub-pathway: L-seryl-tRNA(Sec) from L-serine and tRNA(Sec)
Step 1 of 1: serine--tRNA ligase (EC 6.1.1.11). Genes: serS (Xkoz_00543, A0A2D0LG53)
  tRNA(Ser) + L-serine + ATP = L-seryl-tRNA(Ser) + AMP + diphosphate + H(+) [RHEA:12292]
  tRNA(Sec) + L-serine + ATP = L-seryl-tRNA(Sec) + AMP + diphosphate + H(+) [RHEA:42580]

Sub-pathway: selenocysteinyl-tRNA(Sec) from L-seryl-tRNA(Sec) (bacterial route)
Step 1 of 1: L-seryl-tRNA(Sec) selenium transferase (EC 2.9.1.1). Genes: selA (Xkoz_02255, A0A2D0LAJ4)
  L-seryl-tRNA(Sec) + selenophosphate + H(+) = L-selenocysteinyl-tRNA(Sec) + phosphate [RHEA:22728]

Pathway: selenocysteinyl-tRNA(Sec) biosynthesis (aminoacyl-trna biosynthesis) in Xenorhabdus kozodoii.
